Protein biosynthesis > ribosome biogenesis > large ribosomal subunit (LSU) > LSU processome > pre-60S ribosomal subunit nuclear export
Micromonas commoda, MapMan bin assignment (PLAZA 5.0)

Identifier: 17.1.2.2.2
Parent bin: Protein biosynthesis > ribosome biogenesis > large ribosomal subunit (LSU) > LSU processome
Child terms with annotated genes: Protein biosynthesis > ribosome biogenesis > large ribosomal subunit (LSU) > LSU processome > pre-60S ribosomal subunit nuclear export > NOC export complexes (2); Protein biosynthesis > ribosome biogenesis > large ribosomal subunit (LSU) > LSU processome > pre-60S ribosomal subunit nuclear export > export factor (ARX1) (1); Protein biosynthesis > ribosome biogenesis > large ribosomal subunit (LSU) > LSU processome > pre-60S ribosomal subunit nuclear export > export factor (Bud20) (1); Protein biosynthesis > ribosome biogenesis > large ribosomal subunit (LSU) > LSU processome > pre-60S ribosomal subunit nuclear export > ATP-dependent export factor (MDN1) (1); Protein biosynthesis > ribosome biogenesis > large ribosomal subunit (LSU) > LSU processome > pre-60S ribosomal subunit nuclear export > export factor (NMD3) (1); Protein biosynthesis > ribosome biogenesis > large ribosomal subunit (LSU) > LSU processome > pre-60S ribosomal subunit nuclear export > export factor (MRT4) (1)

Protein biosynthesis > ribosome biogenesis > large ribosomal subunit (LSU) > LSU processome > pre-60S ribosomal subunit nuclear export > NOC export complexes (2):
MCO10G157 MCO16G202

Protein biosynthesis > ribosome biogenesis > large ribosomal subunit (LSU) > LSU processome > pre-60S ribosomal subunit nuclear export > export factor (ARX1) (1):
- MCO04G179

Protein biosynthesis > ribosome biogenesis > large ribosomal subunit (LSU) > LSU processome > pre-60S ribosomal subunit nuclear export > export factor (Bud20) (1):
MCO09G543

Protein biosynthesis > ribosome biogenesis > large ribosomal subunit (LSU) > LSU processome > pre-60S ribosomal subunit nuclear export > ATP-dependent export factor (MDN1) (1):
MCO14G508

Protein biosynthesis > ribosome biogenesis > large ribosomal subunit (LSU) > LSU processome > pre-60S ribosomal subunit nuclear export > export factor (NMD3) (1):
MCO08G120

Protein biosynthesis > ribosome biogenesis > large ribosomal subunit (LSU) > LSU processome > pre-60S ribosomal subunit nuclear export > export factor (MRT4) (1):
- MCO04G167
